Adenosylcobalamin biosynthesis in Methanimicrococcus blatticola

Class: Cofactor biosynthesis. Proteins placed by automatic annotation (unreviewed entries).

Sub-pathway: cob(II)yrinate a,c-diamide from sirohydrochlorin (anaerobic route)
Step 1 of 10: sirohydrochlorin cobaltochelatase (EC 4.99.1.3); sirohydrochlorin nickelchelatase (EC 4.99.1.11). Genes: cbiX (C7391_0721, A0A484F455)
  Co-sirohydrochlorin + 2 H(+) = sirohydrochlorin + Co(2+) [RHEA:15893]
  Ni-sirohydrochlorin + 2 H(+) = sirohydrochlorin + Ni(2+) [RHEA:52796]
Step 6 of 10: cobalt-precorrin-5B (C(1))-methyltransferase (EC 2.1.1.195). Genes: cbiD (C7391_0105, A0A484F7V7)
  Co-precorrin-5B + S-adenosyl-L-methionine = Co-precorrin-6A + S-adenosyl-L-homocysteine [RHEA:26285]
Step 8 of 10: cobalt-precorrin-6B (C(15))-methyltransferase [decarboxylating] (EC 2.1.1.196). Genes: cbiT (C7391_0112, A0A484F6F5)
  Co-precorrin-6B + S-adenosyl-L-methionine = Co-precorrin-7 + S-adenosyl-L-homocysteine + CO2 [RHEA:36067]
Step 10 of 10: cobyrinate a,c-diamide synthase (glutamine-hydrolyzing) (EC 6.3.5.11); Ni-sirohydrochlorin a,c-diamide synthase (EC 6.3.5.12). Genes: cbiA (C7391_0850, A0A484F4H3), cbiA (C7391_0413, A0A484F854)
  cob(II)yrinate + 2 L-glutamine + 2 ATP + 2 H2O = cob(II)yrinate a,c diamide + 2 L-glutamate + 2 ADP + 2 phosphate + 2 H(+) [RHEA:26289]
  Ni-sirohydrochlorin + 2 L-glutamine + 2 ATP + 2 H2O = Ni-sirohydrochlorin a,c-diamide + 2 L-glutamate + 2 ADP + 2 phosphate + 2 H(+) [RHEA:52896]

Sub-pathway: adenosylcobalamin from cob(II)yrinate a,c-diamide
Step 7 of 7: adenosylcobinamide-GDP ribazoletransferase (EC 2.7.8.26). Genes: cobS (C7391_1083, A0A484F3V8)
  alpha-ribazole 5'-phosphate + adenosylcob(III)inamide-GDP = adenosylcob(III)alamin 5'-phosphate + GMP + H(+) [RHEA:23560]
  alpha-ribazole + adenosylcob(III)inamide-GDP = adenosylcob(III)alamin + GMP + H(+) [RHEA:16049]

Not placed at a step:
Other members. Genes: cobQ (C7391_1315, A0A484F3D3), cobD (C7391_1085, A0A484F4Y8), C7391_0102 (A0A484F6E3), C7391_0107 (A0A484F6N0), cbiM (C7391_0114, A0A484F7B6), C7391_0110 (A0A484F7J8), C7391_0231 (A0A484F7V9), cbiN (C7391_0115, A0A484F7W8), C7391_0106 (A0A484F8N6)
